RNA biosynthesis > RNA polymerase I-dependent transcription > TFIf basal transcription factor heterodimer > large subunit
Punica granatum, MapMan bin assignment (PLAZA 5.0)

Identifier: 15.2.5.2
Parent bin: RNA biosynthesis > RNA polymerase I-dependent transcription > TFIf basal transcription factor heterodimer

Genes assigned to this bin (1):
- PGR119G1065
